Pyrimidine salvage in Kingella kingae NCTC10529

Genome GCF_900475905.1 (Betaproteobacteria); 5 of 11 orthologous groups present.

- Cdd, Cytidine deaminase (COG0295; EC 3.5.4.5): DQN52_RS07460 (WP_003786974.1, 269 aa)
  (1) cytidine + H2O + H(+) = uridine + NH4(+). (2) 2'-deoxycytidine + H2O + H(+) = 2'-deoxyuridine + NH4(+)
- Upp, Uracil phosphoribosyltransferase (COG0035; EC 2.4.2.9): DQN52_RS07890 (WP_003786812.1, 210 aa)
  UMP + diphosphate = 5-phospho-alpha-D-ribose 1-diphosphate + uracil
- DeoA, Thymidine phosphorylase (COG0213; EC 2.4.2.4): DQN52_RS06720 (WP_003786076.1, 441 aa)
  thymidine + phosphate = 2-deoxy-alpha-D-ribose 1-phosphate + thymine
- NrdB, Ribonucleotide reductase beta subunit (COG0208; EC 1.17.4.1): DQN52_RS05065 (WP_003789565.1, 377 aa)
  a 2'-deoxyribonucleoside 5'-diphosphate + [thioredoxin]-disulfide + H2O = a ribonucleoside 5'-diphosphate + [thioredoxin]-dithiol
- NrdA, Ribonucleotide reductase alpha subunit (COG0209; EC 1.17.4.1): DQN52_RS08170 (WP_003786693.1, 758 aa)
  a 2'-deoxyribonucleoside 5'-diphosphate + [thioredoxin]-disulfide + H2O = a ribonucleoside 5'-diphosphate + [thioredoxin]-dithiol
Not found in this genome: SsnA (COG0402), PyrR (COG2065), Udk (COG0572), Tdk (COG1435), Udp (COG2820), URH1 (COG1957)
